Regulon: Potri.002G009700 targets (part 2 of 2)
Species: Populus trichocarpa
Database: PlantRegMap
Method: promoter scan with the factor's binding motif, no further support

Genes with the motif in their promoter, continued:
Potri.009G008800, Potri.009G009100, Potri.009G018100, Potri.009G019900, Potri.009G020300, Potri.009G020700, Potri.009G022200, Potri.009G022800, Potri.009G025400, Potri.009G026400, Potri.009G027600, Potri.009G028000, Potri.009G030300, Potri.009G032900, Potri.009G038200, Potri.009G042300, Potri.009G043300, Potri.009G044700, Potri.009G045600, Potri.009G045700, Potri.009G051600, Potri.009G056800, Potri.009G059100, Potri.009G063000, Potri.009G065400,
Potri.009G067300, Potri.009G070400, Potri.009G074500, Potri.009G076600, Potri.009G077000, Potri.009G078900, Potri.009G085500, Potri.009G087100, Potri.009G089800, Potri.009G093800, Potri.009G093900, Potri.009G094300, Potri.009G094800, Potri.009G096100, Potri.009G101600, Potri.009G102700, Potri.009G103900, Potri.009G104500, Potri.009G104600, Potri.009G110300, Potri.009G115800, Potri.009G117100, Potri.009G117800, Potri.009G118900, Potri.009G120000,
Potri.009G120100, Potri.009G124300, Potri.009G127200, Potri.009G133100, Potri.009G136700, Potri.009G138900, Potri.009G140800, Potri.009G143100, Potri.009G149500, Potri.009G150300, Potri.009G152400, Potri.009G152700, Potri.009G159500, Potri.009G162000, Potri.009G165100, Potri.009G166400, Potri.009G166600, Potri.009G169100, Potri.009G170500, Potri.010G000100, Potri.010G000500, Potri.010G001500, Potri.010G003000, Potri.010G003800, Potri.010G004600,
Potri.010G006500, Potri.010G007600, Potri.010G010300, Potri.010G011100, Potri.010G011600, Potri.010G015700, Potri.010G016600, Potri.010G018000, Potri.010G019200, Potri.010G019400, Potri.010G020100, Potri.010G021700, Potri.010G023000, Potri.010G024900, Potri.010G026400, Potri.010G027000, Potri.010G029200, Potri.010G030800, Potri.010G031300, Potri.010G033600, Potri.010G033700, Potri.010G039300, Potri.010G039600, Potri.010G040600, Potri.010G041600,
Potri.010G041900, Potri.010G045600, Potri.010G046500, Potri.010G050500, Potri.010G052800, Potri.010G054200, Potri.010G055400, Potri.010G055800, Potri.010G056600, Potri.010G057200, Potri.010G057900, Potri.010G058300, Potri.010G060900, Potri.010G062000, Potri.010G062800, Potri.010G066500, Potri.010G068500, Potri.010G073100, Potri.010G074100, Potri.010G075100, Potri.010G076600, Potri.010G078900, Potri.010G080100, Potri.010G082800, Potri.010G083200,
Potri.010G083900, Potri.010G084500, Potri.010G084600, Potri.010G085000, Potri.010G085600, Potri.010G085900, Potri.010G086500, Potri.010G087400, Potri.010G087500, Potri.010G091100, Potri.010G093800, Potri.010G098300, Potri.010G099600, Potri.010G100700, Potri.010G102900, Potri.010G103000, Potri.010G103100, Potri.010G103800, Potri.010G104100, Potri.010G107400, Potri.010G108000, Potri.010G111100, Potri.010G112600, Potri.010G113700, Potri.010G115700,
Potri.010G118000, Potri.010G123200, Potri.010G124900, Potri.010G125700, Potri.010G125800, Potri.010G126700, Potri.010G128800, Potri.010G131000, Potri.010G132400, Potri.010G132700, Potri.010G133600, Potri.010G136200, Potri.010G136300, Potri.010G136600, Potri.010G137800, Potri.010G138000, Potri.010G139100, Potri.010G139200, Potri.010G139400, Potri.010G141600, Potri.010G141800, Potri.010G142500, Potri.010G143800, Potri.010G145500, Potri.010G146500,
Potri.010G149400, Potri.010G153000, Potri.010G153900, Potri.010G154300, Potri.010G157100, Potri.010G157300, Potri.010G157400, Potri.010G158600, Potri.010G160300, Potri.010G161700, Potri.010G161900, Potri.010G163500, Potri.010G163600, Potri.010G164000, Potri.010G165800, Potri.010G167200, Potri.010G171100, Potri.010G174000, Potri.010G174200, Potri.010G176500, Potri.010G177000, Potri.010G177200, Potri.010G178900, Potri.010G179000, Potri.010G180600,
Potri.010G181400, Potri.010G181700, Potri.010G191000, Potri.010G193300, Potri.010G193600, Potri.010G193700, Potri.010G194200, Potri.010G197200, Potri.010G198100, Potri.010G203700, Potri.010G204800, Potri.010G206500, Potri.010G206700, Potri.010G208500, Potri.010G214500, Potri.010G216300, Potri.010G217200, Potri.010G217700, Potri.010G219300, Potri.010G229200, Potri.010G232400, Potri.010G234000, Potri.010G236900, Potri.010G239000, Potri.010G241200,
Potri.010G241400, Potri.010G243200, Potri.010G246200, Potri.010G250300, Potri.010G251500, Potri.010G254600, Potri.010G254900, Potri.010G255300, Potri.011G000500, Potri.011G000700, Potri.011G002100, Potri.011G004300, Potri.011G007800, Potri.011G011900, Potri.011G016500, Potri.011G017100, Potri.011G017200, Potri.011G018300, Potri.011G020000, Potri.011G020100, Potri.011G020700, Potri.011G021700, Potri.011G023400, Potri.011G023700, Potri.011G023800,
Potri.011G024700, Potri.011G025100, Potri.011G027200, Potri.011G030700, Potri.011G030900, Potri.011G031900, Potri.011G032500, Potri.011G033700, Potri.011G035700, Potri.011G038700, Potri.011G038900, Potri.011G039300, Potri.011G039400, Potri.011G040500, Potri.011G040600, Potri.011G043700, Potri.011G046100, Potri.011G046800, Potri.011G052300, Potri.011G052600, Potri.011G056500, Potri.011G057500, Potri.011G061000, Potri.011G063400, Potri.011G063800,
Potri.011G065200, Potri.011G066000, Potri.011G067000, Potri.011G068300, Potri.011G073700, Potri.011G073800, Potri.011G075200, Potri.011G076000, Potri.011G076200, Potri.011G078400, Potri.011G080800, Potri.011G082700, Potri.011G085200, Potri.011G092500, Potri.011G095900, Potri.011G096500, Potri.011G098300, Potri.011G107700, Potri.011G109000, Potri.011G111000, Potri.011G111200, Potri.011G111500, Potri.011G112800, Potri.011G115000, Potri.011G115800,
Potri.011G123700, Potri.011G127400, Potri.011G130500, Potri.011G131200, Potri.011G132000, Potri.011G132700, Potri.011G134800, Potri.011G137600, Potri.011G138000, Potri.011G139400, Potri.011G141500, Potri.011G142300, Potri.011G144000, Potri.011G146800, Potri.011G149400, Potri.011G153800, Potri.011G154100, Potri.011G157200, Potri.011G158800, Potri.011G164500, Potri.011G165700, Potri.011G169200, Potri.011G169700, Potri.012G000900, Potri.012G002900,
Potri.012G003300, Potri.012G003700, Potri.012G004600, Potri.012G006500, Potri.012G008100, Potri.012G008400, Potri.012G008500, Potri.012G009400, Potri.012G010400, Potri.012G010500, Potri.012G011700, Potri.012G011900, Potri.012G012000, Potri.012G012400, Potri.012G014400, Potri.012G015000, Potri.012G017000, Potri.012G019700, Potri.012G020700, Potri.012G021800, Potri.012G025300, Potri.012G028700, Potri.012G030400, Potri.012G030700, Potri.012G031300,
Potri.012G031400, Potri.012G036100, Potri.012G037300, Potri.012G039900, Potri.012G041200, Potri.012G042200, Potri.012G043600, Potri.012G044200, Potri.012G045800, Potri.012G049000, Potri.012G049300, Potri.012G050100, Potri.012G050200, Potri.012G052200, Potri.012G052700, Potri.012G054600, Potri.012G057800, Potri.012G058000, Potri.012G059200, Potri.012G060600, Potri.012G060700, Potri.012G063000, Potri.012G064700, Potri.012G066500, Potri.012G067000,
Potri.012G067800, Potri.012G068300, Potri.012G068400, Potri.012G071500, Potri.012G071800, Potri.012G072100, Potri.012G073400, Potri.012G075500, Potri.012G078100, Potri.012G078900, Potri.012G081200, Potri.012G083400, Potri.012G084300, Potri.012G084900, Potri.012G087800, Potri.012G095700, Potri.012G095900, Potri.012G096100, Potri.012G096700, Potri.012G097300, Potri.012G099500, Potri.012G110800, Potri.012G111100, Potri.012G111200, Potri.012G113900,
Potri.012G115900, Potri.012G116400, Potri.012G116500, Potri.012G121900, Potri.012G122000, Potri.012G123400, Potri.012G125000, Potri.012G139400, Potri.012G139500, Potri.012G139700, Potri.012G141200, Potri.012G141900, Potri.012G142700, Potri.012G143600, Potri.012G144000, Potri.012G144900, Potri.012G145100, Potri.013G000600, Potri.013G002200, Potri.013G014000, Potri.013G014200, Potri.013G015900, Potri.013G016000, Potri.013G016400, Potri.013G016600,
Potri.013G016700, Potri.013G024300, Potri.013G025000, Potri.013G025400, Potri.013G027300, Potri.013G027400, Potri.013G028800, Potri.013G030500, Potri.013G031900, Potri.013G042700, Potri.013G044400, Potri.013G045000, Potri.013G046800, Potri.013G049500, Potri.013G051900, Potri.013G056800, Potri.013G058600, Potri.013G059000, Potri.013G059400, Potri.013G064600, Potri.013G064900, Potri.013G065100, Potri.013G067000, Potri.013G068100, Potri.013G071100,
Potri.013G071600, Potri.013G072000, Potri.013G075700, Potri.013G075800, Potri.013G076100, Potri.013G080700, Potri.013G081000, Potri.013G081300, Potri.013G082500, Potri.013G082700, Potri.013G083300, Potri.013G083400, Potri.013G083700, Potri.013G084400, Potri.013G085700, Potri.013G085900, Potri.013G086200, Potri.013G090500, Potri.013G091200, Potri.013G092100, Potri.013G094600, Potri.013G097700, Potri.013G097800, Potri.013G098100, Potri.013G098500,
Potri.013G098900, Potri.013G100300, Potri.013G100600, Potri.013G101400, Potri.013G101500, Potri.013G104600, Potri.013G107800, Potri.013G110000, Potri.013G111100, Potri.013G114200, Potri.013G115300, Potri.013G116300, Potri.013G116500, Potri.013G120500, Potri.013G125400, Potri.013G125700, Potri.013G125800, Potri.013G127900, Potri.013G139900, Potri.013G140000, Potri.013G143900, Potri.013G148000, Potri.013G148500, Potri.013G151300, Potri.013G154800,
Potri.013G155800, Potri.013G156700, Potri.013G157300, Potri.013G157700, Potri.013G158900, Potri.013G159000, Potri.013G159700, Potri.013G159800, Potri.013G159900, Potri.014G000400, Potri.014G001300, Potri.014G002000, Potri.014G002300, Potri.014G002400, Potri.014G004300, Potri.014G006500, Potri.014G008500, Potri.014G009500, Potri.014G011400, Potri.014G013400, Potri.014G013800, Potri.014G014300, Potri.014G018600, Potri.014G020900, Potri.014G021000,
Potri.014G023400, Potri.014G026100, Potri.014G028100, Potri.014G028500, Potri.014G028800, Potri.014G030100, Potri.014G033800, Potri.014G035900, Potri.014G038100, Potri.014G039700, Potri.014G047800, Potri.014G048100, Potri.014G052500, Potri.014G053300, Potri.014G053500, Potri.014G055600, Potri.014G056300, Potri.014G056400, Potri.014G056500, Potri.014G058900, Potri.014G062300, Potri.014G063100, Potri.014G068600, Potri.014G069700, Potri.014G073200,
Potri.014G077600, Potri.014G078000, Potri.014G078200, Potri.014G080900, Potri.014G082700, Potri.014G083600, Potri.014G084100, Potri.014G085600, Potri.014G086700, Potri.014G090800, Potri.014G091200, Potri.014G094600, Potri.014G094900, Potri.014G096700, Potri.014G096800, Potri.014G097300, Potri.014G098000, Potri.014G098400, Potri.014G098600, Potri.014G099200, Potri.014G103800, Potri.014G105300, Potri.014G107000, Potri.014G107200, Potri.014G108700,
Potri.014G108800, Potri.014G109900, Potri.014G111400, Potri.014G111900, Potri.014G114100, Potri.014G114800, Potri.014G114900, Potri.014G117600, Potri.014G117800, Potri.014G120000, Potri.014G120900, Potri.014G121400, Potri.014G122600, Potri.014G123800, Potri.014G127300, Potri.014G127400, Potri.014G127700, Potri.014G128600, Potri.014G129300, Potri.014G129500, Potri.014G130200, Potri.014G131500, Potri.014G131800, Potri.014G132400, Potri.014G134600,
Potri.014G134900, Potri.014G136100, Potri.014G137600, Potri.014G137900, Potri.014G139000, Potri.014G139100, Potri.014G140500, Potri.014G141000, Potri.014G141600, Potri.014G143700, Potri.014G147500, Potri.014G149700, Potri.014G152800, Potri.014G154800, Potri.014G155600, Potri.014G156500, Potri.014G157800, Potri.014G157900, Potri.014G159700, Potri.014G161700, Potri.014G164400, Potri.014G165800, Potri.014G166200, Potri.014G168000, Potri.014G170000,
Potri.014G170800, Potri.014G171200, Potri.014G171700, Potri.014G172000, Potri.014G173800, Potri.014G174100, Potri.014G174400, Potri.014G174600, Potri.014G175200, Potri.014G175800, Potri.014G177000, Potri.014G179500, Potri.014G180100, Potri.014G180200, Potri.014G180500, Potri.014G181700, Potri.014G182600, Potri.014G184700, Potri.014G185900, Potri.014G186400, Potri.014G188300, Potri.014G188500, Potri.014G189800, Potri.014G192400, Potri.014G192900,
Potri.014G196200, Potri.014G197100, Potri.014G197300, Potri.015G000400, Potri.015G000600, Potri.015G000900, Potri.015G001300, Potri.015G001900, Potri.015G002100, Potri.015G004500, Potri.015G004600, Potri.015G006000, Potri.015G007700, Potri.015G008000, Potri.015G008300, Potri.015G008700, Potri.015G009400, Potri.015G010100, Potri.015G010300, Potri.015G010500, Potri.015G012100, Potri.015G017400, Potri.015G017600, Potri.015G017700, Potri.015G019600,
Potri.015G021000, Potri.015G022300, Potri.015G029200, Potri.015G033300, Potri.015G034600, Potri.015G037500, Potri.015G039400, Potri.015G040400, Potri.015G041600, Potri.015G042400, Potri.015G045700, Potri.015G049300, Potri.015G050400, Potri.015G052300, Potri.015G053000, Potri.015G054600, Potri.015G056100, Potri.015G057400, Potri.015G059900, Potri.015G060400, Potri.015G061700, Potri.015G062700, Potri.015G062800, Potri.015G065300, Potri.015G067500,
Potri.015G070500, Potri.015G070700, Potri.015G073400, Potri.015G074800, Potri.015G075800, Potri.015G087100, Potri.015G087500, Potri.015G087800, Potri.015G087900, Potri.015G088100, Potri.015G090100, Potri.015G095100, Potri.015G101400, Potri.015G101600, Potri.015G103900, Potri.015G105600, Potri.015G106800, Potri.015G107300, Potri.015G110700, Potri.015G112300, Potri.015G112400, Potri.015G122100, Potri.015G125900, Potri.015G127300, Potri.015G128100,
Potri.015G130200, Potri.015G136800, Potri.015G137300, Potri.015G137700, Potri.015G137800, Potri.015G139000, Potri.015G139400, Potri.015G142600, Potri.015G146700, Potri.015G147700, Potri.015G148500, Potri.016G001500, Potri.016G002000, Potri.016G002500, Potri.016G003700, Potri.016G006800, Potri.016G011300, Potri.016G013800, Potri.016G014000, Potri.016G014700, Potri.016G015700, Potri.016G016400, Potri.016G017000, Potri.016G018100, Potri.016G021000,
Potri.016G021100, Potri.016G021600, Potri.016G023400, Potri.016G023600, Potri.016G026400, Potri.016G027300, Potri.016G027900, Potri.016G028500, Potri.016G029700, Potri.016G031600, Potri.016G032300, Potri.016G032800, Potri.016G035000, Potri.016G035700, Potri.016G037400, Potri.016G039500, Potri.016G039800, Potri.016G043000, Potri.016G043100, Potri.016G043400, Potri.016G045800, Potri.016G046800, Potri.016G048200, Potri.016G049600, Potri.016G052200,
Potri.016G052400, Potri.016G052700, Potri.016G055900, Potri.016G056900, Potri.016G058600, Potri.016G059400, Potri.016G061000, Potri.016G063000, Potri.016G064600, Potri.016G064700, Potri.016G065600, Potri.016G065900, Potri.016G066800, Potri.016G067700, Potri.016G067900, Potri.016G069800, Potri.016G073700, Potri.016G074000, Potri.016G075300, Potri.016G077700, Potri.016G078100, Potri.016G080300, Potri.016G082400, Potri.016G083900, Potri.016G086200,
Potri.016G089200, Potri.016G089800, Potri.016G090100, Potri.016G091400, Potri.016G092500, Potri.016G093300, Potri.016G095600, Potri.016G097100, Potri.016G100900, Potri.016G101800, Potri.016G107700, Potri.016G107800, Potri.016G108100, Potri.016G109000, Potri.016G111300, Potri.016G111900, Potri.016G116300, Potri.016G117800, Potri.016G118900, Potri.016G119000, Potri.016G120600, Potri.016G121400, Potri.016G122500, Potri.016G131200, Potri.016G132200,
Potri.016G132300, Potri.016G134700, Potri.016G134900, Potri.016G135900, Potri.016G139800, Potri.016G140600, Potri.016G140700, Potri.016G142100, Potri.016G143000, Potri.016G143500, Potri.016G143900, Potri.016G144100, Potri.017G000100, Potri.017G000300, Potri.017G000900, Potri.017G003700, Potri.017G007200, Potri.017G009900, Potri.017G012500, Potri.017G013200, Potri.017G014100, Potri.017G016900, Potri.017G018100, Potri.017G018200, Potri.017G034100,
Potri.017G035000, Potri.017G039300, Potri.017G041000, Potri.017G041400, Potri.017G042900, Potri.017G055600, Potri.017G056200, Potri.017G056900, Potri.017G058500, Potri.017G059800, Potri.017G059900, Potri.017G061800, Potri.017G064800, Potri.017G065000, Potri.017G067800, Potri.017G068500, Potri.017G068700, Potri.017G069000, Potri.017G071900, Potri.017G072400, Potri.017G076800, Potri.017G077100, Potri.017G078900, Potri.017G079700, Potri.017G081000,
Potri.017G084000, Potri.017G088200, Potri.017G089100, Potri.017G089800, Potri.017G090000, Potri.017G091100, Potri.017G094100, Potri.017G094500, Potri.017G095500, Potri.017G097200, Potri.017G097400, Potri.017G097500, Potri.017G101500, Potri.017G103100, Potri.017G103200, Potri.017G103800, Potri.017G104100, Potri.017G104400, Potri.017G105300, Potri.017G105700, Potri.017G106400, Potri.017G109000, Potri.017G111300, Potri.017G112300, Potri.017G113100,
Potri.017G113900, Potri.017G114100, Potri.017G116100, Potri.017G116800, Potri.017G117700, Potri.017G118100, Potri.017G118300, Potri.017G118700, Potri.017G119200, Potri.017G119900, Potri.017G121700, Potri.017G123200, Potri.017G123300, Potri.017G123500, Potri.017G124800, Potri.017G124900, Potri.017G127400, Potri.017G131100, Potri.017G132300, Potri.017G132500, Potri.017G133000, Potri.017G134300, Potri.017G135000, Potri.017G135100, Potri.017G141100,
Potri.017G145300, Potri.017G146400, Potri.017G146500, Potri.017G149500, Potri.017G149800, Potri.017G153400, Potri.017G154100, Potri.018G001500, Potri.018G001600, Potri.018G003600, Potri.018G009100, Potri.018G010500, Potri.018G011500, Potri.018G012400, Potri.018G012700, Potri.018G013700, Potri.018G014100, Potri.018G014800, Potri.018G020500, Potri.018G020600, Potri.018G024600, Potri.018G026300, Potri.018G027800, Potri.018G028000, Potri.018G028300,
Potri.018G030800, Potri.018G031500, Potri.018G035200, Potri.018G035500, Potri.018G038400, Potri.018G040500, Potri.018G040600, Potri.018G040700, Potri.018G041400, Potri.018G041500, Potri.018G043000, Potri.018G043500, Potri.018G044100, Potri.018G046700, Potri.018G046800, Potri.018G048300, Potri.018G050000, Potri.018G051200, Potri.018G051400, Potri.018G052100, Potri.018G052800, Potri.018G053700, Potri.018G054000, Potri.018G057400, Potri.018G057900,
Potri.018G059500, Potri.018G061000, Potri.018G061600, Potri.018G061900, Potri.018G062900, Potri.018G066500, Potri.018G068400, Potri.018G068900, Potri.018G069100, Potri.018G069700, Potri.018G070200, Potri.018G074200, Potri.018G075600, Potri.018G077000, Potri.018G086700, Potri.018G090400, Potri.018G093200, Potri.018G095200, Potri.018G097600, Potri.018G101200, Potri.018G101300, Potri.018G101400, Potri.018G108300, Potri.018G108800, Potri.018G109400,
Potri.018G113800, Potri.018G114300, Potri.018G115900, Potri.018G117600, Potri.018G117700, Potri.018G120800, Potri.018G121800, Potri.018G122400, Potri.018G124100, Potri.018G126500, Potri.018G127800, Potri.018G131800, Potri.018G134800, Potri.018G135300, Potri.018G135900, Potri.018G137900, Potri.018G142900, Potri.018G144100, Potri.018G144600, Potri.018G146600, Potri.018G148100, Potri.018G148600, Potri.018G149900, Potri.018G151300, Potri.018G151500,
Potri.019G001000, Potri.019G001300, Potri.019G001400, Potri.019G003200, Potri.019G003300, Potri.019G003400, Potri.019G003600, Potri.019G003700, Potri.019G005100, Potri.019G005900, Potri.019G008400, Potri.019G009800, Potri.019G016100, Potri.019G020200, Potri.019G020600, Potri.019G023200, Potri.019G027400, Potri.019G028900, Potri.019G029700, Potri.019G030200, Potri.019G030400, Potri.019G035800, Potri.019G035900, Potri.019G037000, Potri.019G037200,
Potri.019G038500, Potri.019G041300, Potri.019G042300, Potri.019G043800, Potri.019G045500, Potri.019G046600, Potri.019G048200, Potri.019G048900, Potri.019G049900, Potri.019G050100, Potri.019G055500, Potri.019G055800, Potri.019G056000, Potri.019G056500, Potri.019G058300, Potri.019G058400, Potri.019G059400, Potri.019G059600, Potri.019G059800, Potri.019G060000, Potri.019G066200, Potri.019G066900, Potri.019G068100, Potri.019G069400, Potri.019G072600,
Potri.019G076900, Potri.019G079600, Potri.019G081200, Potri.019G081300, Potri.019G082700, Potri.019G085700, Potri.019G087000, Potri.019G089400, Potri.019G090000, Potri.019G091600, Potri.019G094400, Potri.019G094500, Potri.019G096800, Potri.019G104200, Potri.019G105400, Potri.019G106700, Potri.019G107100, Potri.019G108600, Potri.019G112600, Potri.019G112700, Potri.019G112800, Potri.019G113300, Potri.019G114400, Potri.019G115100, Potri.019G117500,
Potri.019G117600, Potri.019G118400, Potri.019G120800, Potri.019G120900, Potri.019G122400, Potri.019G122600, Potri.019G122800, Potri.019G123100, Potri.019G124900, Potri.019G127600, Potri.019G127900, Potri.019G128900, Potri.019G130800, Potri.019G131200, Potri.019G131300, Potri.019G132200, Potri.019G132300, Potri.019G132700, Potri.019G132800, Potri.019G132900, Potri.019G133200, Potri.019G133500, Potri.T000500, Potri.T003600, Potri.T004300,
Potri.T008600, Potri.T008800, Potri.T009300, Potri.T009500, Potri.T012400, Potri.T013600, Potri.T014400, Potri.T014600, Potri.T015600, Potri.T016100, Potri.T020600, Potri.T021600, Potri.T025800, Potri.T026800, Potri.T027000, Potri.T029000, Potri.T031700, Potri.T032200, Potri.T034000, Potri.T040700, Potri.T041900, Potri.T044500, Potri.T046500, Potri.T046900, Potri.T047000,
Potri.T049000, Potri.T052000, Potri.T055300, Potri.T055900, Potri.T056000, Potri.T056100, Potri.T057700, Potri.T059200, Potri.T060400, Potri.T061400, Potri.T061700, Potri.T064100, Potri.T066400, Potri.T066500, Potri.T068000, Potri.T071000, Potri.T074100, Potri.T074200, Potri.T074300, Potri.T077800, Potri.T077900, Potri.T080400, Potri.T080500, Potri.T084600, Potri.T085100,
Potri.T085600, Potri.T091000, Potri.T095300, Potri.T101900, Potri.T106300, Potri.T108300, Potri.T108600, Potri.T109300, Potri.T109400, Potri.T109800, Potri.T110600, Potri.T113400, Potri.T115500, Potri.T117000, Potri.T117100, Potri.T120800, Potri.T121800, Potri.T121900, Potri.T122100, Potri.T126300, Potri.T126900, Potri.T128700, Potri.T132700, Potri.T132800, Potri.T134700,
Potri.T135300, Potri.T137300, Potri.T137800, Potri.T138100, Potri.T139600, Potri.T140000, Potri.T142400, Potri.T142800, Potri.T146100, Potri.T146200, Potri.T149200, Potri.T149300, Potri.T153300, Potri.T156700, Potri.T157700, Potri.T160100, Potri.T160300, Potri.T161700, Potri.T162600, Potri.T163000, Potri.T163200, Potri.T165100, Potri.T165200, Potri.T169100, Potri.T169200,
Potri.T169300, Potri.T174700, Potri.T175500, Potri.T177000, Potri.T177800, Potri.T182100
